Aeromonas_bestiarum_S14_bc14_testmultiplegenomes (TheMEMOLab/SalmonMicrobialGenomeAtlas_SMGA): Folate metabolism
Organism: Aeromonas bestiarum
23 reactions and 22 genes.

reaction | equation | compartment | EC | gene rule | PMID
4-amino-4-deoxychorismate synthase | chorismate + L-glutamine → 4-amino-4-deoxychorismate + L-glutamate | cytosol | 2.6.1.85 | Aeromonas_bestiarum_S14_bc14__testmultiplegenomes.RAST.CDS.3913 or Aeromonas_bestiarum_S14_bc14__testmultiplegenomes.RAST.CDS.3021 | -
4-aminobenzoate synthase | 4-amino-4-deoxychorismate → 4-Aminobenzoate + proton + Pyruvate | cytosol | 4.1.3.38 | Aeromonas_bestiarum_S14_bc14__testmultiplegenomes.RAST.CDS.2843 | -
dihydropteroate synthase | 2-Amino-4-hydroxy-6-hydroxymethyl-7,8-dihydropteridine + 4-Aminobenzoate → Dihydropteroate + Water | cytosol | - | Aeromonas_bestiarum_S14_bc14__testmultiplegenomes.RAST.CDS.4033 or (Aeromonas_bestiarum_S14_bc14__testmultiplegenomes.RAST.CDS.56 or Aeromonas_bestiarum_S14_bc14__testmultiplegenomes.RAST.CDS.310 or Aeromonas_bestiarum_S14_bc14__testmultiplegenomes.RAST.CDS.4290) | -
dihydrofolate synthase | ATP + Dihydropteroate + L-glutamate → ADP + 7,8-Dihydrofolate + proton + hydrogenphosphate | cytosol | 6.3.2.12, 6.3.2.17 | Aeromonas_bestiarum_S14_bc14__testmultiplegenomes.RAST.CDS.3337 and Aeromonas_bestiarum_S14_bc14__testmultiplegenomes.RAST.CDS.3337 | -
dihydrofolate reductase | 7,8-Dihydrofolate + Nicotinamide adenine dinucleotide phosphate ⇌ Folate + Nicotinamide adenine dinucleotide phosphate - reduced | cytosol | - | Aeromonas_bestiarum_S14_bc14__testmultiplegenomes.RAST.CDS.311 or Aeromonas_bestiarum_S14_bc14__testmultiplegenomes.RAST.CDS.4104 | -
Dihydrofolate Reductase | 7,8-Dihydrofolate + proton + Nicotinamide adenine dinucleotide phosphate - reduced ⇌ Nicotinamide adenine dinucleotide phosphate + 5,6,7,8-Tetrahydrofolate | cytosol | 1.5.1.3 | Aeromonas_bestiarum_S14_bc14__testmultiplegenomes.RAST.CDS.311 or Aeromonas_bestiarum_S14_bc14__testmultiplegenomes.RAST.CDS.4104 | -
Formate-Tetrahydrofolate Ligase | ATP + Formate + 5,6,7,8-Tetrahydrofolate → 10-Formyltetrahydrofolate + ADP + hydrogenphosphate | cytosol | - | Aeromonas_bestiarum_S14_bc14__testmultiplegenomes.RAST.CDS.2263 | -
Folylpolyglutamate Synthetase (10Fthf) | 10-Formyltetrahydrofolate + ATP + 4 L-glutamate → 10-formyltetrahydrofolate-[Glu](5) + ADP + 3 Water + proton + hydrogenphosphate | cytosol | - | Aeromonas_bestiarum_S14_bc14__testmultiplegenomes.RAST.CDS.3337 and Aeromonas_bestiarum_S14_bc14__testmultiplegenomes.RAST.CDS.3337 | -
formyltetrahydrofolate deformylase | 10-Formyltetrahydrofolate + Water → Formate + proton + 5,6,7,8-Tetrahydrofolate | cytosol | 3.5.1.10 | Aeromonas_bestiarum_S14_bc14__testmultiplegenomes.RAST.CDS.1899 | -
rxn03005 | N2-Formyl-N1-(5-phospho-D-ribosyl)glycinamide + 2 proton + 5,6,7,8-Tetrahydrofolate ⇌ N1-(5-Phospho-D-ribosyl)glycinamide + Water + 5,10-Methenyltetrahydrofolate | cytosol | - | Aeromonas_bestiarum_S14_bc14__testmultiplegenomes.RAST.CDS.3551 | -
aminomethyltransferase | 5-formyltetrahydrofolate(2-) + proton ⇌ Water + 5,10-Methenyltetrahydrofolate | cytosol | - | Aeromonas_bestiarum_S14_bc14__testmultiplegenomes.RAST.CDS.4059 | -
Methenyltetrahydrofolate Cyclohydrolase | Water + 5,10-Methenyltetrahydrofolate ⇌ 10-Formyltetrahydrofolate + proton | cytosol | 1.5.1.15, 3.5.4.9 | Aeromonas_bestiarum_S14_bc14__testmultiplegenomes.RAST.CDS.3177 | -
Methylenetetrahydrofolate Dehydrogenase (NADP) | 5,10-Methylenetetrahydrofolate + Nicotinamide adenine dinucleotide phosphate ⇌ 5,10-Methenyltetrahydrofolate + Nicotinamide adenine dinucleotide phosphate - reduced | cytosol | 1.5.1.5 | Aeromonas_bestiarum_S14_bc14__testmultiplegenomes.RAST.CDS.3177 | -
dihydropteroate synthase | 2-Amino-4-hydroxy-6-hydroxymethyl-7,8-dihydropteridine diphosphate + 4-Aminobenzoate → Dihydropteroate + Diphosphate | cytosol | 2.5.1.15 | Aeromonas_bestiarum_S14_bc14__testmultiplegenomes.RAST.CDS.4033 or (Aeromonas_bestiarum_S14_bc14__testmultiplegenomes.RAST.CDS.56 or Aeromonas_bestiarum_S14_bc14__testmultiplegenomes.RAST.CDS.310 or Aeromonas_bestiarum_S14_bc14__testmultiplegenomes.RAST.CDS.4290) | -
alkaline phosphatase (Dihydroneopterin) | 7,8-dihydroneopterin 3-triphosphate(4-) + 3 Water → Dihydroneopterin + 2 proton + 3 hydrogenphosphate | cytosol | 3.1.3.1 | Aeromonas_bestiarum_S14_bc14__testmultiplegenomes.RAST.CDS.3514 or Aeromonas_bestiarum_S14_bc14__testmultiplegenomes.RAST.CDS.3515 | -
dihydroneopterin aldolase | Dihydroneopterin → 2-Amino-4-hydroxy-6-hydroxymethyl-7,8-dihydropteridine + glycolaldehyde | cytosol | - | Aeromonas_bestiarum_S14_bc14__testmultiplegenomes.RAST.CDS.55 | -
2-amino-4-hydroxy-6-hydroxymethyldihydropteridine diphosphokinase | 2-Amino-4-hydroxy-6-hydroxymethyl-7,8-dihydropteridine + ATP → 2-Amino-4-hydroxy-6-hydroxymethyl-7,8-dihydropteridine diphosphate + AMP + proton | cytosol | - | Aeromonas_bestiarum_S14_bc14__testmultiplegenomes.RAST.CDS.4290 or Aeromonas_bestiarum_S14_bc14__testmultiplegenomes.RAST.CDS.56 or Aeromonas_bestiarum_S14_bc14__testmultiplegenomes.RAST.CDS.310 | -
5-Formethyltetrahydrofolate Cyclo-Ligase | 5-formyltetrahydrofolate(2-) + ATP → ADP + 5,10-Methenyltetrahydrofolate + hydrogenphosphate | cytosol | 6.3.3.2 | Aeromonas_bestiarum_S14_bc14__testmultiplegenomes.RAST.CDS.3397 | -
methylenetetrahydrofolate reductase NADPH2 | 5-Methyltetrahydrofolate + Nicotinamide adenine dinucleotide phosphate ⇌ 2 proton + 5,10-Methylenetetrahydrofolate + Nicotinamide adenine dinucleotide phosphate - reduced | cytosol | - | Aeromonas_bestiarum_S14_bc14__testmultiplegenomes.RAST.CDS.200 | -
GTP 7, 8-8, 9-Dihydrolase | GTP + Water → Formamidopyrimidine nucleoside triphosphate | cytosol | 3.5.4.16 | Aeromonas_bestiarum_S14_bc14__testmultiplegenomes.RAST.CDS.2261 | -
Formamidopyrimidine Nucleoside Triphosphate 7, 8-8, 9-Dihydrolase | Formamidopyrimidine nucleoside triphosphate + Water → 2,5-Diaminopyrimidine nucleoside triphosphate + Formate + proton | cytosol | 3.5.4.16 | Aeromonas_bestiarum_S14_bc14__testmultiplegenomes.RAST.CDS.2261 | -
GTP 7, 8-8, 9-Dihydrolase | 2,5-Diaminopyrimidine nucleoside triphosphate → 2,5-Diamino-6-(5-triphosphoryl-3,4-trihydroxy-2-oxopentyl)- amino-4-oxopyrimidine | cytosol | 3.5.4.16 | Aeromonas_bestiarum_S14_bc14__testmultiplegenomes.RAST.CDS.2261 | -
2-Amino-4-Hydroxy-6- (Erythro-1, 2, 3-Trihydroxypropyl) Dihydropteridine Triphosphate 7, 8-8, 9-Dihydrolase | 7,8-dihydroneopterin 3-triphosphate(4-) + Water → 2,5-Diamino-6-(5-triphosphoryl-3,4-trihydroxy-2-oxopentyl)- amino-4-oxopyrimidine | cytosol | 3.5.4.16 | Aeromonas_bestiarum_S14_bc14__testmultiplegenomes.RAST.CDS.3552 or Aeromonas_bestiarum_S14_bc14__testmultiplegenomes.RAST.CDS.2261 | -